Thiamine biosynthesis in Gelria Kuro-4

Genome GCF_019668485.1 (Clostridia); 7 of 11 orthologous groups present.

- ThiC, 4-amino-2-methyl-5-hydroxymethylpyrimidine (HMP) synthase ThiC (COG0422; EC 4.1.99.17): K5554_RS04890 (WP_221040020.1, 435 aa)
- ThiD, Hydroxymethylpyrimidine/phosphomethylpyrimidine kinase (COG0351; EC 2.7.1.49;EC 2.7.4.7): K5554_RS04875 (WP_221040018.1, 264 aa)
- ThiE, Thiamine monophosphate synthase (COG0352; EC 2.5.1.3): K5554_RS13740 (WP_221039018.1, 212 aa)
- ThiI, Adenylyl- and sulfurtransferase ThiI (COG0301; EC 2.8.1.4): K5554_RS01940 (WP_221039490.1, 395 aa)
- ThiH, 2-iminoacetate synthase ThiH (COG1060; EC 4.1.99.19): K5554_RS01010 (WP_221039325.1, 491 aa)
- ThiM, Hydroxyethylthiazole kinase (COG2145; EC 2.7.1.50): K5554_RS04880 (WP_221040019.1, 274 aa)
- ThiN, Thiamine pyrophosphokinase (COG1564; EC 2.7.6.2): K5554_RS07700 (WP_221037930.1, 212 aa)
Not found in this genome: ThiS (COG2104), ThiG (COG2022), ThiL (COG0611), ThiR (COG1992)
